AGORA2 Neisseria cinerea ATCC 14685: Pyrimidine synthesis
Organism: Neisseria cinerea ATCC 14685
10 reactions and 17 genes.
Reactions are grouped by the subsystem they have in other AGORA2 strains.

reaction | equation | compartment | EC | gene rule | PMID
CBPS: Carbamoyl-Phosphate Synthase (Glutamine-Hydrolysing) | 2 ATP + L-glutamine + H2O + Bicarbonate → 2 ADP + Carbamoyl phosphate + L-glutamate + 2 H+ + phosphate | cytoplasm | 6.3.5.5 | 546262.4.1150_4.peg or 546262.4.1152_1.peg | -
ASPCT: aspartate carbamoyltransferase | L-aspartate + Carbamoyl phosphate → N-Carbamoyl-L-aspartate + H+ + phosphate | cytoplasm | 2.1.3.2 | 546262.4.1714_5.peg | -
DHORTS: Dihydroorotase | (S)-dihydroorotate + H2O ⇌ N-Carbamoyl-L-aspartate + H+ | cytoplasm | 3.5.2.3 | 546262.4.527_6.peg | -
CTPS2: CTP Synthase (Glutamine) | ATP + L-glutamine + H2O + UTP → ADP + CTP + L-glutamate + 2 H+ + phosphate | cytoplasm | 6.3.4.2 | 546262.4.207_19.peg | -
DHORD2: dihydoorotic acid dehydrogenase (quinone8) | (S)-dihydroorotate + Ubiquinone-8 → Orotate + Ubiquinol-8 | cytoplasm | 1.3.5.2 | 546262.4.736_7.peg | -
OROTPT: Orotidine-5-phosphate pyrophosphate phosphoribosyltransferase | Orotate + 5-Phospho-alpha-D-ribose 1-diphosphate → Orotidine 5-phosphate + Diphosphate | cytoplasm | 2.4.2.10 | 546262.4.839_13.peg | -
OMPDC: Orotidine-5-Phosphate Decarboxylase | H+ + Orotidine 5-phosphate → CO2 + UMP | cytoplasm | 4.1.1.23 | 546262.4.1557_14.peg | -
DHORD5: dihydroorotic acid (menaquinone-8) | (S)-dihydroorotate + Menaquinone 8 → Menaquinol 8 + Orotate | cytoplasm | 1.3.5.2 | 546262.4.736_7.peg | -
TMDK2: thymidine kinase GTPThymidine | GTP + Thymidine → dTMP + GDP + H+ | cytoplasm | 2.7.1.21 | - | -
YUMPS: yUMP synthetase | alpha-D-Ribose 5-phosphate + uracil ⇌ H2O + Pseudouridine 5-phosphate | cytoplasm | 4.2.1.70 | ((g.2181.peg.671 or g.2181.peg.428) and g.2181.peg.1483) or (g.2181.peg.1477 and g.2181.peg.1803 and g.2181.peg.887 and unknown gene and g.2181.peg.1106 and (g.2181.peg.780 or g.2181.peg.1245)) | -

Genes: 546262.4.1714_5.peg, 546262.4.1150_4.peg, 546262.4.1152_1.peg, 546262.4.207_19.peg, 546262.4.736_7.peg, 546262.4.527_6.peg, 546262.4.1557_14.peg, 546262.4.839_13.peg, g.2181.peg.671, g.2181.peg.428, g.2181.peg.1483, g.2181.peg.1477, g.2181.peg.1803, g.2181.peg.887, g.2181.peg.1106, g.2181.peg.780, g.2181.peg.1245